Hypericibacter-adhaerens (paromita98/RECONSTRUCTION-OF-GENOME-SCALE-METABOLIC-MODEL): pyruvate fermentation to propanoate I
Organism: Hypericibacter adhaerens
12 reactions and 10 genes.

reaction | equation | compartment | EC | gene rule | PMID
rxn00248_c0: (S)-malate:NAD+ oxidoreductase | NAD + L-Malate ⇌ H+ + NADH + Oxaloacetate | cytosol | 1.1.1.37 | NZ_CP042582_1_4872494_4873447 or NZ_CP042582_1_5237069_5236122 | -
rxn00678_c0: (S)-2-Methyl-3-oxopropanoyl-CoA:pyruvate carboxyltransferase | Pyruvate + D-methylmalonyl-CoA ⇌ Oxaloacetate + Propionyl-CoA | cytosol | 2.1.3.1 | NZ_CP042582_1_2110113_2111642 or NZ_CP042582_1_2123568_2125187 | -
rxn09174_c0: Propanoyl-CoA: succinate CoA-transferase | Succinate + Propionyl-CoA ⇌ Succinyl-CoA + Propionate | cytosol | 2.8.3.27 | - | -
rxn00602_c0: (R)-Methylmalonyl-CoA CoA-carbonylmutase | L-methylmalonyl-CoA ⇌ Succinyl-CoA | cytosol | 5.4.99.2 | NZ_CP042582_1_4775130_4773013 or NZ_CP042582_1_4912796_4910910 | -
rxn00799_c0: (S)-malate hydro-lyase (fumarate-forming) | L-Malate ⇌ H2O + Fumarate | cytosol | 4.2.1.2 | NZ_CP042582_1_1360981_1359605 | -
rxn08527_c0: fumarate reductase | Fumarate + Menaquinol 8 → Succinate + Menaquinone 8 | cytosol | 1.3.5.1 | NZ_CP042582_1_5242369_5241689 or NZ_CP042582_1_5247734_5245953 | -
rxn09272_c0: fumarate reductase complex (i.e. FRD, involved in anaerobic respiration, repressed in aerobic respiration) | Succinate + Ubiquinone-8 → Fumarate + Ubiquinol-8 | cytosol | 1.3.5.1 | NZ_CP042582_1_5242369_5241689 or NZ_CP042582_1_5247734_5245953 | -
rxn08528_c0: fumarate reductase | Fumarate + 2-Demethylmenaquinol 8 → Succinate + 2-Demethylmenaquinone 8 | cytosol | 1.3.5.1 | NZ_CP042582_1_5242369_5241689 or NZ_CP042582_1_5247734_5245953 | -
rxn09417_c0: Succinic dehydrogenase | Succinate + Ubiquinone-6 → Fumarate + Ubiquinol-6 | cytosol | 1.3.5.1 | NZ_CP042582_1_5242369_5241689 or NZ_CP042582_1_5247734_5245953 | -
rxn13706_c0: succinate dehydrogenase (menaquinol 7:0 proton) | Fumarate [cytosol] + mql7 [extracellular space] ⇌ Succinate [cytosol] + Menaquinone 7 [extracellular space] | several | 1.3.5.1 | NZ_CP042582_1_5242369_5241689 or NZ_CP042582_1_5247734_5245953 | -
rxn13707_c0: succinate dehydrogenase (methylmenaquinol 7: 0proton) | Fumarate [cytosol] + methymenaquinol 7 [extracellular space] → Succinate [cytosol] + methylmenaquinone 7 [extracellular space] | several | 1.3.5.1 | NZ_CP042582_1_5242369_5241689 or NZ_CP042582_1_5247734_5245953 | -
rxn01996_c0: Methylmalonyl-CoA epimerase | L-methylmalonyl-CoA ⇌ D-methylmalonyl-CoA | cytosol | 5.1.99.1 | NZ_CP042582_1_2601987_2601586 | -

Genes: NZ_CP042582_1_4872494_4873447, NZ_CP042582_1_5237069_5236122, NZ_CP042582_1_4775130_4773013, NZ_CP042582_1_4912796_4910910, NZ_CP042582_1_2110113_2111642, NZ_CP042582_1_2123568_2125187, NZ_CP042582_1_1360981_1359605, NZ_CP042582_1_2601987_2601586, NZ_CP042582_1_5242369_5241689, NZ_CP042582_1_5247734_5245953